One subsystem of Lelliottia_amnigena_S43_bc43_testmultiplegenomes (TheMEMOLab/SalmonMicrobialGenomeAtlas_SMGA), a genome-scale metabolic model of Lelliottia amnigena: 7 reactions and 21 genes.
The model file names no subsystems; reactions are grouped by the subsystem or pathway that their identifiers have in BiGG, VMH, KEGG or MetaCyc, so a group may be only a fragment of its pathway.

1. 6 Carboxyhexanoyl CoA L alanine C carboxyhexanoyltransferase decarboxylating, EC 2.3.1.47
   H+ + L-Alanine + Pimeloyl-CoA -> CO2 + CoA + 8-Amino-7-oxononanoate  (cytosol)
   Genes: Lelliottia_amnigena_S43_bc43__testmultiplegenomes.RAST.CDS.6709 or Lelliottia_amnigena_S43_bc43__testmultiplegenomes.RAST.CDS.6707 or Lelliottia_amnigena_S43_bc43__testmultiplegenomes.RAST.CDS.6710 or Lelliottia_amnigena_S43_bc43__testmultiplegenomes.RAST.CDS.6708

2. S Adenosyl L methionine 8 amino 7 oxononanoate aminotransferase, EC 2.6.1.62
   S-Adenosyl-L-methionine + 8-Amino-7-oxononanoate <-> S-Adenosyl-4-methylthio-2-oxobutanoate + 7,8-Diaminononanoate  (cytosol)
   Genes: Lelliottia_amnigena_S43_bc43__testmultiplegenomes.RAST.CDS.6701 or Lelliottia_amnigena_S43_bc43__testmultiplegenomes.RAST.CDS.6703 or Lelliottia_amnigena_S43_bc43__testmultiplegenomes.RAST.CDS.6702

3. 7 8 Diaminononanoate carbon dioxide cyclo ligase, EC 6.3.3.3
   ATP + CO2 + 7,8-Diaminononanoate -> 3 H+ + ADP + Phosphate + Dethiobiotin  (cytosol)
   Genes: Lelliottia_amnigena_S43_bc43__testmultiplegenomes.RAST.CDS.6715 or Lelliottia_amnigena_S43_bc43__testmultiplegenomes.RAST.CDS.6716 or Lelliottia_amnigena_S43_bc43__testmultiplegenomes.RAST.CDS.6714 or Lelliottia_amnigena_S43_bc43__testmultiplegenomes.RAST.CDS.8083

4. Biotin sulfoxide reductase
   H+ + NADPH + D-biotin d-sulfoxide -> H2O + NADP+ + Biotin  (cytosol)
   Genes: (Lelliottia_amnigena_S43_bc43__testmultiplegenomes.RAST.CDS.344 or Lelliottia_amnigena_S43_bc43__testmultiplegenomes.RAST.CDS.342 or Lelliottia_amnigena_S43_bc43__testmultiplegenomes.RAST.CDS.345 or Lelliottia_amnigena_S43_bc43__testmultiplegenomes.RAST.CDS.343) or (Lelliottia_amnigena_S43_bc43__testmultiplegenomes.RAST.CDS.345 or Lelliottia_amnigena_S43_bc43__testmultiplegenomes.RAST.CDS.343 or Lelliottia_amnigena_S43_bc43__testmultiplegenomes.RAST.CDS.342 or Lelliottia_amnigena_S43_bc43__testmultiplegenomes.RAST.CDS.344)

5. biotin CoA ligase AMP forming, EC 6.2.1.11, 6.3.4.10, 6.3.4.11
   ATP + Biotin -> Diphosphate + Biotinyl 5 AMP  (cytosol)
   Genes: Lelliottia_amnigena_S43_bc43__testmultiplegenomes.RAST.CDS.4749 or Lelliottia_amnigena_S43_bc43__testmultiplegenomes.RAST.CDS.4751 or Lelliottia_amnigena_S43_bc43__testmultiplegenomes.RAST.CDS.4752 or Lelliottia_amnigena_S43_bc43__testmultiplegenomes.RAST.CDS.4750

6. Biotinyl 5 AMP apo carboxylase ligase AMP forming, EC 6.3.4.10, 6.3.4.11, 6.3.4.15
   Biotinyl 5 AMP + Apocarboxylase (Lys residue) <-> H+ + AMP + Holocarboxylase (biotin covalent bound to Lys residue of apoC)  (cytosol)
   Genes: Lelliottia_amnigena_S43_bc43__testmultiplegenomes.RAST.CDS.4750 or Lelliottia_amnigena_S43_bc43__testmultiplegenomes.RAST.CDS.4751 or Lelliottia_amnigena_S43_bc43__testmultiplegenomes.RAST.CDS.4752 or Lelliottia_amnigena_S43_bc43__testmultiplegenomes.RAST.CDS.4749

7. pimelyl acyl carrier protein methyl ester hydrolase, EC 3.1.1.85
   H2O + O-[S-(6-methoxycarbonylhexanoyl)pantetheine-4'-phosphoryl]-L-serine(1-) residue <-> Methanol + 7-Hydroxy-7-oxoheptanoyl-[acyl-carrier protein]  (cytosol)
   Genes: Lelliottia_amnigena_S43_bc43__testmultiplegenomes.RAST.CDS.4473 or Lelliottia_amnigena_S43_bc43__testmultiplegenomes.RAST.CDS.4474

Subsystem: Biotin metabolism